Dimethylallyl diphosphate biosynthesis in Caballeronia novacaledonica

Class: Isoprenoid biosynthesis. Proteins placed by automatic annotation (unreviewed entries).

Sub-pathway: dimethylallyl diphosphate from (2E)-4-hydroxy-3-methylbutenyl diphosphate
Step 1 of 1: 4-hydroxy-3-methylbut-2-enyl diphosphate reductase (EC 1.17.7.4). Genes: ispH (NOV72_05301, A0A2U3IDA3), ispH (NOV72_05648, A0A2U3IE01)
  isopentenyl diphosphate + 2 oxidized [2Fe-2S]-[ferredoxin] + H2O = (2E)-4-hydroxy-3-methylbut-2-enyl diphosphate + 2 reduced [2Fe-2S]-[ferredoxin] + 2 H(+) [RHEA:24488]
  dimethylallyl diphosphate + 2 oxidized [2Fe-2S]-[ferredoxin] + H2O = (2E)-4-hydroxy-3-methylbut-2-enyl diphosphate + 2 reduced [2Fe-2S]-[ferredoxin] + 2 H(+) [RHEA:24825]
